EMBL GEMs Gynuella sunshinyii YC6258: Pyruvate metabolism
Organism: Gynuella sunshinyii YC6258
12 reactions and 13 genes.
The model file names no subsystems; reactions are grouped by the subsystem or pathway that their identifiers have in BiGG, VMH, KEGG or MetaCyc, so a group may be only a fragment of its pathway.

1. Acetate kinase (ACKr), EC 2.7.2.15
   Acetate + ATP <-> Acetyl phosphate + ADP  (cytosol)
   Genes: WP_044617142.1

2. Phosphotransacetylase (PTAr), EC 2.3.1.8
   Acetyl-CoA + Phosphate <-> Acetyl phosphate + CoA  (cytosol)
   Genes: WP_044617141.1

3. Acetyl-CoA synthetase (ACS), EC 6.2.1.1
   Acetate + ATP + CoA -> Acetyl-CoA + AMP + Diphosphate  (cytosol)
   Genes: WP_044616564.1 or WP_044618785.1

4. Acetaldehyde dehydrogenase (acetylating) (ACALD), EC 1.2.1.10
   Acetaldehyde + CoA + NAD+ <-> Acetyl-CoA + H+ + NADH  (cytosol)
   Genes: WP_044618841.1

5. Acetaldehyde dehydrogenase (ADHEr)
   Acetyl-CoA + 2 H+ + 2 NADH -> CoA + Ethanol + 2 NAD+  (cytosol)
   Genes: WP_044618841.1

6. Alcohol dehydrogenase (ethanol) (ALCD2x), EC 1.1.1.71
   Ethanol + NAD+ <-> Acetaldehyde + H+ + NADH  (cytosol)
   Genes: WP_044616749.1 or WP_044618208.1 or WP_044618282.1 or WP_044618841.1

7. Alcohol dehydrogenase  reverse rxn  acetaldehyde   ethanol (ALCD2ir), EC 1.1.1.71
   Acetaldehyde + H+ + NADH -> Ethanol + NAD+  (cytosol)
   Genes: WP_044616749.1 or WP_044618208.1 or WP_044618841.1

8. Aldose reductase (acetol) (ALR3)
   Acetol + H+ + NADPH -> (S)-Propane-1,2-diol + NADP+  (cytosol)

9. D-lactate dehydrogenase (LDH_D), EC 1.1.1.28
   D-Lactate + NAD+ <-> H+ + NADH + Pyruvate  (cytosol)
   Genes: WP_044618051.1

10. Pyruvate formate lyase (PFL), EC 2.3.1.54
   CoA + Pyruvate -> Acetyl-CoA + Formate  (cytosol)
   Genes: WP_082070870.1 or (WP_044618842.1 and WP_082070870.1)

11. Pyruvate synthase (POR5)
   CoA + 2 Flavodoxin semi oxidized + Pyruvate -> Acetyl-CoA + CO2 + 2 Flavodoxin reduced + H+  (cytosol)
   Genes: WP_044619344.1

12. Oxaloacetate decarboxylase (OAADC), EC 4.1.1.3
   H+ + Oxaloacetate -> CO2 + Pyruvate  (cytosol)
   Genes: WP_044617378.1

Genes: WP_044618841.1, WP_044617142.1, WP_044616564.1, WP_044618785.1, WP_044616749.1, WP_044618208.1, WP_044618282.1, WP_044618051.1, WP_044617378.1, WP_082070870.1, WP_044618842.1, WP_044619344.1, WP_044617141.1